One subsystem of EMBL GEMs Paenibacillus darwinianus Br, a genome-scale metabolic model of Paenibacillus darwinianus Br: 3 reactions.
The model file names no subsystems; reactions are grouped by the subsystem or pathway that their identifiers have in BiGG, VMH, KEGG or MetaCyc, so a group may be only a fragment of its pathway.

- ATP + 9 Coenzyme A + 7 Flavin adenine dinucleotide oxidized + 8 H2O + 8 Nicotinamide adenine dinucleotide + Octadecenoate (n-C18:1) => 9 Acetyl-CoA + AMP + 7 Flavin adenine dinucleotide reduced + 8 H+ + 8 Nicotinamide adenine dinucleotide - reduced + Diphosphate in the cytosol. FAO10, no gene assigned.
- ATP + 8 Coenzyme A + 7 Flavin adenine dinucleotide oxidized + 7 H2O + Hexadecanoate (n-C16:0) + 7 Nicotinamide adenine dinucleotide => 8 Acetyl-CoA + AMP + 7 Flavin adenine dinucleotide reduced + 7 H+ + 7 Nicotinamide adenine dinucleotide - reduced + Diphosphate in the cytosol. Fatty acid oxidation (n-C16:0), no gene assigned.
- ATP + 9 Coenzyme A + 8 Flavin adenine dinucleotide oxidized + 8 H2O + 8 Nicotinamide adenine dinucleotide + Octadecanoate (n-C18:0) => 9 Acetyl-CoA + AMP + 8 Flavin adenine dinucleotide reduced + 8 H+ + 8 Nicotinamide adenine dinucleotide - reduced + Diphosphate in the cytosol. Fatty acid oxidation (octadecanoate), no gene assigned.

Subsystem: Fatty Acid Metabolism